3,4-dihydroxybenzoate biosynthesis in Aspergillus puulaauensis

Class: Aromatic compound metabolism. Proteins placed by automatic annotation (unreviewed entries).

Sub-pathway: 3,4-dihydroxybenzoate from 3-dehydroquinate
Step 1 of 2: 3-dehydroquinate dehydratase (EC 4.2.1.10). Genes: qutE (APUU_50619S, A0A7R7XS28)
  3-dehydroquinate = 3-dehydroshikimate + H2O [RHEA:21096]
